# O-Antigen nucleotide sugar biosynthesis - Pollicipes pollicipes (gooseneck barnacle)
KEGG pathway ppoi00541
Organism: Pollicipes pollicipes (gooseneck barnacle) (Eukaryotes > Animals > other Arthropods > Crustaceans)
Projected from a reference pathway through KEGG orthologs, so not all of it need apply to this organism.
Class: Metabolism > Glycan biosynthesis and metabolism

[GDP-L-Fuc biosynthesis, GDP-Man => GDP-L-Fuc (module M01016, complete in this genome)]
1. GDP-mannose => GDP-4-dehydro-6-deoxy-D-mannose. GDP-mannose <=> GDP-4-dehydro-6-deoxy-D-mannose + H2O (R00888, EC 4.2.1.47). Catalysed by GDPmannose 4,6-dehydratase: 119105715, 119105959.
2. GDP-4-dehydro-6-deoxy-D-mannose => GDP-L-fucose. GDP-L-fucose + NADP+ <=> GDP-4-dehydro-6-deoxy-D-mannose + NADPH + H+ (R05692, EC 1.1.1.271). Catalysed by GDP-L-fucose synthase: 119098614, 119099084.

[Further reactions]
* UDP-glucose => UDP-glucuronate. UDP-glucose + H2O + 2 NAD+ <=> UDP-glucuronate + 2 NADH + 2 H+ (R00286, EC 1.1.1.22). Catalysed by UDPglucose 6-dehydrogenase: 119091730.
* N-Acetyl-D-mannosamine 6-phosphate <=> N-Acetylneuraminate 9-phosphate. N-Acetylneuraminate 9-phosphate + Orthophosphate <=> N-Acetyl-D-mannosamine 6-phosphate + Phosphoenolpyruvate + H2O (R04435, EC 2.5.1.56, 2.5.1.57). Catalysed by sialic acid synthase: 119112814, 119113236.
* N-Acetylneuraminate <=> CMP-N-acetylneuraminate. CTP + N-Acetylneuraminate <=> Diphosphate + CMP-N-acetylneuraminate (R01117, EC 2.7.7.43). Catalysed by N-acylneuraminate/3-deoxy-D-glycero-D-galacto-nononate cytidylyltransferase: Csas (119095530).
* D-Mannose 6-phosphate => 3-Deoxy-D-glycero-D-galacto-non-2-ulopyranosonate 9-phosphate. Phosphoenolpyruvate + D-Mannose 6-phosphate + H2O <=> 3-Deoxy-D-glycero-D-galacto-non-2-ulopyranosonate 9-phosphate + Orthophosphate (R11439, EC 2.5.1.132). Catalysed by sialic acid synthase: 119112814, 119113236.
* 3-Deoxy-D-glycero-D-galacto-non-2-ulopyranosonate => CMP-3-deoxy-D-glycero-D-galacto-non-2-ulopyranosonate. CTP + 3-Deoxy-D-glycero-D-galacto-non-2-ulopyranosonate <=> Diphosphate + CMP-3-deoxy-D-glycero-D-galacto-non-2-ulopyranosonate (R11441, EC 2.7.7.92). Catalysed by N-acylneuraminate/3-deoxy-D-glycero-D-galacto-nononate cytidylyltransferase: Csas.
* D-Mannose 1-phosphate <=> GDP-mannose. GTP + D-Mannose 1-phosphate <=> Diphosphate + GDP-mannose (R00885, EC 2.7.7.13). Catalysed by mannose-1-phosphate guanylyltransferase: Gmppb (119089558), Gmppa (119098585).
* N-Glycoloyl-neuraminate <=> CMP-N-glycoloylneuraminate. CTP + N-Glycoloyl-neuraminate <=> Diphosphate + CMP-N-glycoloylneuraminate (R04215, EC 2.7.7.43). Catalysed by N-acylneuraminate/3-deoxy-D-glycero-D-galacto-nononate cytidylyltransferase: Csas.
* Ferricytochrome b5 => Ferrocytochrome b5. NADH + 2 Ferricytochrome b5 <=> NAD+ + 2 Ferrocytochrome b5 + H+ (R00100, EC 1.6.2.2). Catalysed by cytochrome-b5 reductase: 119091655, 119094388, 119105758.
* D-Glucose 1-phosphate <=> UDP-glucose. UTP + D-Glucose 1-phosphate <=> Diphosphate + UDP-glucose (R00289, EC 2.7.7.9). Catalysed by UTP--glucose-1-phosphate uridylyltransferase: 119093327, 119096305.
* N-Acetyl-alpha-D-glucosamine 1-phosphate => UDP-N-acetyl-alpha-D-glucosamine. UTP + N-Acetyl-alpha-D-glucosamine 1-phosphate <=> Diphosphate + UDP-N-acetyl-alpha-D-glucosamine (R00416, EC 2.7.7.23). Catalysed by UDP-N-acetylglucosamine/UDP-N-acetylgalactosamine diphosphorylase: 119097542, 119097633, 119113230.

[Modules complete in this genome]
* GDP-L-Fuc biosynthesis, GDP-Man => GDP-L-Fuc (M01016)
